Protein homeostasis > ubiquitin-proteasome system > ubiquitin-fold protein conjugation > UFM conjugation > substrate adaptor protein (DDRGK1)
Spirodela polyrhiza, MapMan bin assignment (MapMan store resource 545)

Identifier: 19.2.2.6.5
Parent bin: Protein homeostasis > ubiquitin-proteasome system > ubiquitin-fold protein conjugation > UFM conjugation

Genes assigned to this bin (1):
- spipo14g0051600
